Pathway: Streptomycin biosynthesis - Microbacterium binotii
KEGG pathway mbin00521
Organism: Microbacterium binotii (Prokaryotes > Bacteria > Actinomycetota > Microbacterium)
Projected from a reference pathway through KEGG orthologs, so not all of it need apply to this organism.
Only part of this genome's gene assignments is listed here.
Class: Metabolism > Biosynthesis of other secondary metabolites

Streptomycin is an aminocyclitol-aminoglycoside antibiotic produced by Streptomyces griseus. Streptomycin consists of aminocyclitol (streptidine), 6-deoxyhexose (streptose), and N-methyl-L-glucosamine moieties, which are formed by independent biosynthetic pathways. All of the moieties are derived from D-glucose. The streptidine moiety is synthesized via myo-inositol, which is then oxidized at C-1 and transaminated to give scyllo-inosamine. After phosphorylation, the compound is transamidinated by arginine. The same procedure is repeated at the C-3 position. The streptose moiety is made from D-glucose via a dTDP-glucose pathway. The exact biosynthetic route for the N-methyl-L-glucosamine moiety is unknown, though the biosynthetic gene cluster have been proposed.

dTDP-L-Rha biosynthesis, Glc-1P => dTDP-L-Rha (module M00793, complete in this genome)
Step 1: D-Glucose 1-phosphate => dTDP-glucose. dTTP + D-Glucose 1-phosphate <=> Diphosphate + dTDP-glucose (R02328, EC 2.7.7.24). Catalysed by glucose-1-phosphate thymidylyltransferase: rfbA (LXM64_12085).
Step 2: dTDP-glucose => dTDP-4-oxo-6-deoxy-D-glucose. dTDP-glucose <=> dTDP-4-oxo-6-deoxy-D-glucose + H2O (R06513, EC 4.2.1.46). Catalysed by dTDP-glucose 4,6-dehydratase: rfbB (LXM64_12090).
Step 3: dTDP-4-oxo-6-deoxy-D-glucose <=> dTDP-4-dehydro-beta-L-rhamnose (R06514, EC 5.1.3.13). Catalysed by dTDP-4-dehydrorhamnose 3,5-epimerase/reductase: LXM64_12095.
Step 4: dTDP-4-dehydro-beta-L-rhamnose => dTDP-L-rhamnose. dTDP-L-rhamnose + NADP+ <=> dTDP-4-dehydro-beta-L-rhamnose + NADPH + H+ (R02777, EC 1.1.1.133). Catalysed by dTDP-4-dehydrorhamnose 3,5-epimerase/reductase: LXM64_12095.

Further reactions
* D-Glucose 1-phosphate <=> D-Glucose 6-phosphate (R08639, EC 5.4.2.2). Catalysed by phosphoglucomutase: pgm (LXM64_13870).
* 1D-myo-Inositol 3-phosphate => myo-Inositol. 1D-myo-Inositol 3-phosphate + H2O <=> myo-Inositol + Orthophosphate (R01187, EC 3.1.3.25). Catalysed by myo-inositol-1(or 4)-monophosphatase: LXM64_03430.
* D-Glucose => D-Glucose 6-phosphate. ATP + D-Glucose <=> ADP + D-Glucose 6-phosphate (R00299, EC 2.7.1.2). Catalysed by glucokinase: LXM64_10090, LXM64_12500.

Modules complete in this genome
* dTDP-L-Rha biosynthesis, Glc-1P => dTDP-L-Rha (M00793)
